One subsystem of 61622 (GEMsforTrophicLevels), a genome-scale metabolic model of Rhinopithecus roxellana: 76 reactions and 14 genes.

1. HMR_7373, EC 3.2.1.51
   H2O + keratan sulfate I → 6-deoxy-L-galactose + keratan sulfate I, degradation product 1  (extracellular)
   Genes: FUCA2 or FUCA1

2. HMR_7375, EC 3.2.1.51
   H2O + keratan sulfate I → 6-deoxy-L-galactose + keratan sulfate I, degradation product 1  (lysosome)
   Genes: FUCA2 or FUCA1

3. HMR_7376, EC 3.5.1.26
   H2O + keratan sulfate I, degradation product 1 → [protein]-L-asparagine + keratan sulfate I, degradation product 2  (lysosome)
   Genes: AGA

4. HMR_7377, EC 3.2.1.96
   H2O + keratan sulfate I, degradation product 2 → keratan sulfate I, degradation product 3 + N-acetylglucosamine  (lysosome)
   Genes: ENGASE

5. HMR_7378, EC 3.1.6.4, 3.2.1.18, 3.2.1.23, 3.4.16.5
   H2O + keratan sulfate I, degradation product 3 → keratan sulfate I, degradation product 4 + N-acetylneuraminate  (lysosome)
   Genes: (CTSA or ENSRROG00000041827) and NEU1 and GALNS and GLB1

6. HMR_7379, EC 3.1.6.4, 3.2.1.18, 3.2.1.23, 3.4.16.5
   H2O + keratan sulfate I, degradation product 4 → H+ + keratan sulfate I, degradation product 5 + sulfate  (lysosome)
   Genes: (CTSA or ENSRROG00000041827) and NEU1 and GALNS and GLB1

7. HMR_7380, EC 3.1.6.4, 3.2.1.18, 3.2.1.23, 3.4.16.5
   2 H2O + keratan sulfate I, degradation product 5 → 2 galactose + keratan sulfate I, degradation product 6  (lysosome)
   Genes: (CTSA or ENSRROG00000041827) and NEU1 and GALNS and GLB1

8. HMR_7381, EC 3.1.6.14
   H2O + keratan sulfate I, degradation product 6 → H+ + keratan sulfate I, degradation product 7 + sulfate  (lysosome)
   Genes: GNS

9. HMR_7383, EC 3.2.1.52
   2 H2O + keratan sulfate I, degradation product 7 → keratan sulfate I, degradation product 8 + 2 N-acetylglucosamine  (lysosome)
   Genes: HEXD or HEXB or HEXA

10. HMR_7384, EC 3.1.6.4, 3.2.1.18, 3.2.1.23, 3.4.16.5
   H2O + keratan sulfate I, degradation product 8 → galactose + keratan sulfate I, degradation product 9  (lysosome)
   Genes: (CTSA or ENSRROG00000041827) and NEU1 and GALNS and GLB1

11. HMR_7385, EC 3.1.6.14
   H2O + keratan sulfate I, degradation product 9 → H+ + keratan sulfate I, degradation product 10 + sulfate  (lysosome)
   Genes: GNS

12. HMR_7386, EC 3.2.1.52
   H2O + keratan sulfate I, degradation product 10 → keratan sulfate I, degradation product 11 + N-acetylglucosamine  (lysosome)
   Genes: HEXD or HEXB or HEXA

13. HMR_7388, EC 3.1.6.4, 3.2.1.18, 3.2.1.23, 3.4.16.5
   H2O + keratan sulfate I, degradation product 11 → galactose + keratan sulfate I, degradation product 12  (lysosome)
   Genes: (CTSA or ENSRROG00000041827) and NEU1 and GALNS and GLB1

14. HMR_7389, EC 3.1.6.14
   H2O + keratan sulfate I, degradation product 12 → H+ + keratan sulfate I, degradation product 13 + sulfate  (lysosome)
   Genes: GNS

15. HMR_7390, EC 3.2.1.52
   H2O + keratan sulfate I, degradation product 13 → keratan sulfate I, degradation product 14 + N-acetylglucosamine  (lysosome)
   Genes: HEXD or HEXB or HEXA

16. HMR_7392, EC 3.1.6.4, 3.2.1.18, 3.2.1.23, 3.4.16.5
   H2O + keratan sulfate I, degradation product 14 → galactose + keratan sulfate I, degradation product 15  (lysosome)
   Genes: (CTSA or ENSRROG00000041827) and NEU1 and GALNS and GLB1

17. HMR_7393, EC 3.1.6.14
   H2O + keratan sulfate I, degradation product 15 → H+ + keratan sulfate I, degradation product 16 + sulfate  (lysosome)
   Genes: GNS

18. HMR_7394, EC 3.2.1.52
   H2O + keratan sulfate I, degradation product 16 → keratan sulfate I, degradation product 17 + N-acetylglucosamine  (lysosome)
   Genes: HEXD or HEXB or HEXA

19. HMR_7396, EC 3.1.6.4, 3.2.1.18, 3.2.1.23, 3.4.16.5
   H2O + keratan sulfate I, degradation product 17 → galactose + keratan sulfate I, degradation product 18  (lysosome)
   Genes: (CTSA or ENSRROG00000041827) and NEU1 and GALNS and GLB1

20. HMR_7397, EC 3.1.6.14
   H2O + keratan sulfate I, degradation product 18 → H+ + keratan sulfate I, degradation product 19 + sulfate  (lysosome)
   Genes: GNS

21. HMR_7399, EC 3.2.1.52
   H2O + keratan sulfate I, degradation product 19 → keratan sulfate I, degradation product 20 + N-acetylglucosamine  (lysosome)
   Genes: HEXD or HEXB or HEXA

22. HMR_7400, EC 3.1.6.4, 3.2.1.18, 3.2.1.23, 3.4.16.5
   H2O + keratan sulfate I, degradation product 20 → galactose + keratan sulfate I, degradation product 21  (lysosome)
   Genes: (CTSA or ENSRROG00000041827) and NEU1 and GALNS and GLB1

23. HMR_7401, EC 3.1.6.14
   H2O + keratan sulfate I, degradation product 21 → H+ + keratan sulfate I, degradation product 22 + sulfate  (lysosome)
   Genes: GNS

24. HMR_7402, EC 3.2.1.52
   H2O + keratan sulfate I, degradation product 22 → keratan sulfate I, degradation product 23 + N-acetylglucosamine  (lysosome)
   Genes: HEXD or HEXB or HEXA

25. HMR_7404, EC 3.1.6.4, 3.2.1.18, 3.2.1.23, 3.4.16.5
   H2O + keratan sulfate I, degradation product 23 → galactose + keratan sulfate I, degradation product 24  (lysosome)
   Genes: (CTSA or ENSRROG00000041827) and NEU1 and GALNS and GLB1

26. HMR_7405, EC 3.1.6.14
   H2O + keratan sulfate I, degradation product 24 → H+ + keratan sulfate I, degradation product 25 + sulfate  (lysosome)
   Genes: GNS

27. HMR_7406, EC 3.2.1.52
   H2O + keratan sulfate I, degradation product 25 → keratan sulfate I, degradation product 26 + N-acetylglucosamine  (lysosome)
   Genes: HEXD or HEXB or HEXA

28. HMR_7408, EC 3.1.6.4, 3.2.1.18, 3.2.1.23, 3.4.16.5
   H2O + keratan sulfate I, degradation product 26 → galactose + keratan sulfate I, degradation product 27  (lysosome)
   Genes: (CTSA or ENSRROG00000041827) and NEU1 and GALNS and GLB1

29. HMR_7409, EC 3.1.6.14
   H2O + keratan sulfate I, degradation product 27 → H+ + keratan sulfate I, degradation product 28 + sulfate  (lysosome)
   Genes: GNS

30. HMR_7410, EC 3.2.1.52
   H2O + keratan sulfate I, degradation product 28 → keratan sulfate I, degradation product 29 + N-acetylglucosamine  (lysosome)
   Genes: HEXD or HEXB or HEXA

31. HMR_7412, EC 3.1.6.4, 3.2.1.18, 3.2.1.23, 3.4.16.5
   H2O + keratan sulfate I, degradation product 29 → galactose + keratan sulfate I, degradation product 30  (lysosome)
   Genes: (CTSA or ENSRROG00000041827) and NEU1 and GALNS and GLB1

32. HMR_7413, EC 3.1.6.14
   H2O + keratan sulfate I, degradation product 30 → H+ + keratan sulfate I, degradation product 31 + sulfate  (lysosome)
   Genes: GNS

33. HMR_7414, EC 3.2.1.52
   H2O + keratan sulfate I, degradation product 31 → keratan sulfate I, degradation product 32 + N-acetylglucosamine  (lysosome)
   Genes: HEXD or HEXB or HEXA

34. HMR_7416, EC 3.1.6.4, 3.2.1.18, 3.2.1.23, 3.4.16.5
   H2O + keratan sulfate I, degradation product 32 → galactose + keratan sulfate I, degradation product 33  (lysosome)
   Genes: (CTSA or ENSRROG00000041827) and NEU1 and GALNS and GLB1

35. HMR_7417, EC 3.1.6.14
   H2O + keratan sulfate I, degradation product 33 → H+ + keratan sulfate I, degradation product 34 + sulfate  (lysosome)
   Genes: GNS

36. HMR_7419, EC 3.2.1.52
   H2O + keratan sulfate I, degradation product 34 → keratan sulfate I, degradation product 35 + N-acetylglucosamine  (lysosome)
   Genes: HEXD or HEXB or HEXA

37. HMR_7420, EC 3.1.6.4, 3.2.1.18, 3.2.1.23, 3.4.16.5
   H2O + keratan sulfate I, degradation product 35 → galactose + keratan sulfate I, degradation product 36  (lysosome)
   Genes: (CTSA or ENSRROG00000041827) and NEU1 and GALNS and GLB1

38. HMR_7421, EC 3.1.6.14
   H2O + keratan sulfate I, degradation product 36 → H+ + keratan sulfate I, degradation product 37 + sulfate  (lysosome)
   Genes: GNS

39. HMR_7422, EC 3.2.1.52
   H2O + keratan sulfate I, degradation product 37 → keratan sulfate I, degradation product 38 + N-acetylglucosamine  (lysosome)
   Genes: HEXD or HEXB or HEXA

40. HMR_7424, EC 3.1.6.4, 3.2.1.18, 3.2.1.23, 3.4.16.5
   H2O + keratan sulfate I, degradation product 38 → galactose + keratan sulfate I, degradation product 39  (lysosome)
   Genes: (CTSA or ENSRROG00000041827) and NEU1 and GALNS and GLB1

41. HMR_7425, EC 3.2.1.52
   H2O + keratan sulfate I, degradation product 39 → keratan sulfate I, degradation product 40 + N-acetylglucosamine  (lysosome)
   Genes: HEXD or HEXB or HEXA

42. HMR_7426, EC 3.1.6.4, 3.2.1.18, 3.2.1.23, 3.4.16.5
   H2O + keratan sulfate I, degradation product 40 → galactose + keratan sulfate I, degradation product 41  (lysosome)
   Genes: (CTSA or ENSRROG00000041827) and NEU1 and GALNS and GLB1

43. HMR_7427, EC 3.2.1.52
   H2O + keratan sulfate I, degradation product 41 → (alpha-D-mannosyl)2-beta-D-mannosyl-N-acetylglucosamine + N-acetylglucosamine  (lysosome)
   Genes: HEXD or HEXB or HEXA

44. HMR_7423, EC 3.2.1.52
   2 H2O + keratan sulfate I, degradation product 36 → H+ + keratan sulfate I, degradation product 38 + N-acetylglucosamine + sulfate  (lysosome)
   Genes: HEXD or HEXB or HEXA

45. HMR_7418, EC 3.2.1.52
   2 H2O + keratan sulfate I, degradation product 33 → H+ + keratan sulfate I, degradation product 35 + N-acetylglucosamine + sulfate  (lysosome)
   Genes: HEXD or HEXB or HEXA

46. HMR_7415, EC 3.2.1.52
   2 H2O + keratan sulfate I, degradation product 30 → H+ + keratan sulfate I, degradation product 32 + N-acetylglucosamine + sulfate  (lysosome)
   Genes: HEXD or HEXB or HEXA

47. HMR_7411, EC 3.2.1.52
   2 H2O + keratan sulfate I, degradation product 27 → H+ + keratan sulfate I, degradation product 29 + N-acetylglucosamine + sulfate  (lysosome)
   Genes: HEXD or HEXB or HEXA

48. HMR_7407, EC 3.2.1.52
   2 H2O + keratan sulfate I, degradation product 24 → H+ + keratan sulfate I, degradation product 26 + N-acetylglucosamine + sulfate  (lysosome)
   Genes: HEXD or HEXB or HEXA

49. HMR_7403, EC 3.2.1.52
   2 H2O + keratan sulfate I, degradation product 21 → H+ + keratan sulfate I, degradation product 23 + N-acetylglucosamine + sulfate  (lysosome)
   Genes: HEXD or HEXB or HEXA

50. HMR_7398, EC 3.2.1.52
   2 H2O + keratan sulfate I, degradation product 18 → H+ + keratan sulfate I, degradation product 20 + N-acetylglucosamine + sulfate  (lysosome)
   Genes: HEXD or HEXB or HEXA

51. HMR_7395, EC 3.2.1.52
   2 H2O + keratan sulfate I, degradation product 15 → H+ + keratan sulfate I, degradation product 17 + N-acetylglucosamine + sulfate  (lysosome)
   Genes: HEXD or HEXB or HEXA

52. HMR_7391, EC 3.2.1.52
   2 H2O + keratan sulfate I, degradation product 12 → H+ + keratan sulfate I, degradation product 14 + N-acetylglucosamine + sulfate  (lysosome)
   Genes: HEXD or HEXB or HEXA

53. HMR_7387, EC 3.2.1.52
   2 H2O + keratan sulfate I, degradation product 9 → H+ + keratan sulfate I, degradation product 11 + N-acetylglucosamine + sulfate  (lysosome)
   Genes: HEXD or HEXB or HEXA

54. HMR_7382, EC 3.2.1.52
   3 H2O + keratan sulfate I, degradation product 6 → H+ + keratan sulfate I, degradation product 8 + 2 N-acetylglucosamine + sulfate  (lysosome)
   Genes: HEXD or HEXB or HEXA

55. HMR_7455, EC 3.1.6.4, 3.2.1.18, 3.2.1.23, 3.4.16.5
   H2O + keratan sulfate II (core 2-linked) → keratan sulfate II (core 2-linked), degradation product 1 + N-acetylneuraminate  (lysosome)
   Genes: (CTSA or ENSRROG00000041827) and NEU1 and GALNS and GLB1

56. HMR_7456, EC 3.1.6.4, 3.2.1.18, 3.2.1.23, 3.4.16.5
   H2O + keratan sulfate II (core 2-linked), degradation product 1 → H+ + keratan sulfate II (core 2-linked), degradation product 2 + sulfate  (lysosome)
   Genes: (CTSA or ENSRROG00000041827) and NEU1 and GALNS and GLB1

57. HMR_7457, EC 3.1.6.4, 3.2.1.18, 3.2.1.23, 3.4.16.5
   2 H2O + keratan sulfate II (core 2-linked), degradation product 2 → 2 galactose + keratan sulfate II (core 2-linked), degradation product 3  (lysosome)
   Genes: (CTSA or ENSRROG00000041827) and NEU1 and GALNS and GLB1

58. HMR_7458, EC 3.1.6.14
   H2O + keratan sulfate II (core 2-linked), degradation product 3 → H+ + keratan sulfate II (core 2-linked), degradation product 4 + sulfate  (lysosome)
   Genes: GNS

59. HMR_7460, EC 3.2.1.52
   H2O + keratan sulfate II (core 2-linked), degradation product 4 → keratan sulfate II (core 2-linked), degradation product 5 + N-acetylglucosamine  (lysosome)
   Genes: HEXD or HEXB or HEXA

60. HMR_7461, EC 3.1.6.4, 3.2.1.18, 3.2.1.23, 3.4.16.5
   H2O + keratan sulfate II (core 2-linked), degradation product 5 → galactose + keratan sulfate II (core 2-linked), degradation product 6  (lysosome)
   Genes: (CTSA or ENSRROG00000041827) and NEU1 and GALNS and GLB1

61. HMR_7462, EC 3.2.1.52
   2 H2O + keratan sulfate II (core 2-linked), degradation product 6 → H+ + keratan sulfate II (core 2-linked), degradation product 8 + N-acetylglucosamine + sulfate  (lysosome)
   Genes: HEXD or HEXB or HEXA

62. HMR_7465, EC 3.1.6.4, 3.2.1.18, 3.2.1.23, 3.4.16.5
   H2O + keratan sulfate II (core 2-linked), degradation product 8 → galactose + keratan sulfate II (core 2-linked), degradation product 9  (lysosome)
   Genes: (CTSA or ENSRROG00000041827) and NEU1 and GALNS and GLB1

63. HMR_7466, EC 3.2.1.52
   H2O + keratan sulfate II (core 2-linked), degradation product 9 → F1alpha + N-acetylglucosamine  (lysosome)
   Genes: HEXD or HEXB or HEXA

64. HMR_7467, EC 3.1.6.4, 3.2.1.18, 3.2.1.23, 3.4.16.5
   F1alpha + H2O → core 6 + galactose  (lysosome)
   Genes: (CTSA or ENSRROG00000041827) and NEU1 and GALNS and GLB1

65. HMR_7468
   core 6 + H2O → N-acetylglucosamine + Tn-antigen  (lysosome)

66. Alpha-N-Acetylgalactosaminidase, EC 3.2.1.49
   H+ + Tn-antigen + UDP → [protein]-L-serine + UDP-N-acetyl-D-galactosamine  (lysosome)
   Genes: NAGA

67. N-Acetylgalactosaminidase, Alpha-, EC 3.2.1.49
   H+ + Tn-antigen + UDP → UDP-N-acetyl-D-galactosamine + Protein-Linked Serine Or Threonine Residue (O-Glycosylation Site)  (lysosome)
   Genes: NAGA
   Evidence: PMID 2174888, 2551294

68. HMR_7463, EC 3.1.6.14
   H2O + keratan sulfate II (core 2-linked), degradation product 6 → H+ + keratan sulfate II (core 2-linked), degradation product 7 + sulfate  (lysosome)
   Genes: GNS

69. HMR_7464, EC 3.2.1.52
   H2O + keratan sulfate II (core 2-linked), degradation product 7 → keratan sulfate II (core 2-linked), degradation product 8 + N-acetylglucosamine  (lysosome)
   Genes: HEXD or HEXB or HEXA

70. HMR_7459, EC 3.2.1.52
   2 H2O + keratan sulfate II (core 2-linked), degradation product 3 → H+ + keratan sulfate II (core 2-linked), degradation product 5 + N-acetylglucosamine + sulfate  (lysosome)
   Genes: HEXD or HEXB or HEXA

71. HMR_7484, EC 3.1.6.4, 3.2.1.18, 3.2.1.23, 3.4.16.5
   H2O + keratan sulfate II (core 4-linked) → keratan sulfate II (core 4-linked), degradation product 1 + N-acetylneuraminate  (lysosome)
   Genes: (CTSA or ENSRROG00000041827) and NEU1 and GALNS and GLB1

72. HMR_7485, EC 3.1.6.4, 3.2.1.18, 3.2.1.23, 3.4.16.5
   H2O + keratan sulfate II (core 4-linked), degradation product 1 → H+ + keratan sulfate II (core 4-linked), degradation product 2 + sulfate  (lysosome)
   Genes: (CTSA or ENSRROG00000041827) and NEU1 and GALNS and GLB1

73. HMR_7486, EC 3.1.6.4, 3.2.1.18, 3.2.1.23, 3.4.16.5
   2 H2O + keratan sulfate II (core 4-linked), degradation product 2 → 2 galactose + keratan sulfate II (core 4-linked), degradation product 3  (lysosome)
   Genes: (CTSA or ENSRROG00000041827) and NEU1 and GALNS and GLB1

74. HMR_7487, EC 3.1.6.14
   H2O + keratan sulfate II (core 4-linked), degradation product 3 → H+ + keratan sulfate II (core 4-linked), degradation product 4 + sulfate  (lysosome)
   Genes: GNS

75. HMR_7489, EC 3.2.1.52
   2 H2O + keratan sulfate II (core 4-linked), degradation product 4 → keratan sulfate II (core 2-linked), degradation product 5 + 2 N-acetylglucosamine  (lysosome)
   Genes: HEXD or HEXB or HEXA

76. HMR_7488, EC 3.2.1.52
   3 H2O + keratan sulfate II (core 4-linked), degradation product 3 → H+ + keratan sulfate II (core 2-linked), degradation product 5 + 2 N-acetylglucosamine + sulfate  (lysosome)
   Genes: HEXD or HEXB or HEXA

Subsystem: Keratan sulfate degradation